Glycerophospholipid metabolism in Nitrosomonas mobilis

Class: Membrane lipid metabolism. Proteins placed by automatic annotation (unreviewed entries).

Member: glycerol-3-phosphate dehydrogenase [NAD(P)(+)] (EC 1.1.1.94); glycerol-3-phosphate dehydrogenase (NAD(+)) (EC 1.1.1.8). Genes: gpsA (NSMM_520035, A0A1G5SGN6)
  sn-glycerol 3-phosphate + NAD(+) = dihydroxyacetone phosphate + NADH + H(+) [RHEA:11092]
  sn-glycerol 3-phosphate + NADP(+) = dihydroxyacetone phosphate + NADPH + H(+) [RHEA:11096]
